Organism: Spirodela polyrhiza. PlantSEED functional roles with their genes and reactions; genes were assigned by protein similarity to curated Arabidopsis enzymes.

Cyclopropane-fatty-acyl-phospholipid synthase (EC 2.1.1.79), plant type
  genes: Spipo1G0008900
  S-Adenosyl-L-methionine + Phospholipid-Olefinic-Fatty-Acids <=> S-Adenosyl-homocysteine + H+ + Phospholipid-Cyclopropane-Fatty-Acids
  S-Adenosyl-L-methionine + Oleate <=> S-Adenosyl-homocysteine + H+ + dihydrosterculate

PlantSEED subsystem: Cyclopropane and cyclopropene fatty acids biosynthesis.
Class: Fatty acids
MetaCyc pathways covered: sterculate biosynthesis; cyclopropane fatty acid (CFA) biosynthesis